Organism: Boechera stricta
Source: PlantRegMap
Method: promoter motif matches that lie in conserved elements or pass the FunTFBS conservation filter

Targets with a functional binding site (FunTFBS) (39):
Bostr.4824s0026, Bostr.26959s0187, Bostr.25375s0017, Bostr.22252s0015, Bostr.29827s0211, Bostr.20505s0096, Bostr.10273s0438, Bostr.19424s0872, Bostr.3640s0122, Bostr.18473s0190, Bostr.13671s0418, Bostr.18473s0191, Bostr.18473s0281, Bostr.12659s0187, Bostr.23794s0027, Bostr.13175s0035, Bostr.7867s0919, Bostr.13129s0079, Bostr.0568s0433, Bostr.7867s1249, Bostr.7867s0549, Bostr.7128s0611, Bostr.22157s0112, Bostr.25542s0172, Bostr.15774s0066,
Bostr.26833s0514, Bostr.18473s0363, Bostr.12659s0338, Bostr.7365s0072, Bostr.23794s0656, Bostr.6864s0206, Bostr.7867s0232, Bostr.2902s0165, Bostr.4485s0014, Bostr.23794s0655, Bostr.20055s0045, Bostr.20055s0071, Bostr.10064s0022, Bostr.7128s0612

Targets with a motif in a conserved element (165):
Bostr.0568s0452, Bostr.22252s0187, Bostr.26527s0198, Bostr.7867s0561, Bostr.2902s0193, Bostr.28625s0054, Bostr.26675s0409, Bostr.23794s0112, Bostr.8819s0121, Bostr.25219s0312, Bostr.0556s0594, Bostr.21942s0014, Bostr.0556s0685, Bostr.10273s0417, Bostr.26092s0002, Bostr.11793s0043, Bostr.20903s0102, Bostr.5022s0053, Bostr.26833s0677, Bostr.26833s0010, Bostr.5022s0043, Bostr.2902s0233, Bostr.8819s0145, Bostr.2902s0222, Bostr.2618s0033,
Bostr.3288s0040, Bostr.20129s0215, Bostr.2570s0131, Bostr.2983s0141, Bostr.10064s0049, Bostr.23794s0492, Bostr.3288s0177, Bostr.22252s0010, Bostr.26527s0381, Bostr.7128s0455, Bostr.17584s0017, Bostr.15697s0168, Bostr.12659s0162, Bostr.28625s0001, Bostr.6251s0157, Bostr.9638s0032, Bostr.19424s0240, Bostr.25542s0099, Bostr.3148s0117, Bostr.20129s0210, Bostr.25542s0140, Bostr.2983s0112, Bostr.25993s0513, Bostr.13671s0217, Bostr.13158s0163,
Bostr.13671s0392, Bostr.7128s0115, Bostr.23794s0491, Bostr.7128s0675, Bostr.19424s0637, Bostr.29827s0266, Bostr.23794s0460, Bostr.25219s0267, Bostr.29223s0014, Bostr.30057s0079, Bostr.7867s1568, Bostr.15774s0010, Bostr.19046s0084, Bostr.30275s0209, Bostr.28625s0095, Bostr.0568s0398, Bostr.24513s0199, Bostr.10040s0088, Bostr.20129s0383, Bostr.0556s0234, Bostr.23794s0768, Bostr.30275s0357, Bostr.0556s0695, Bostr.5022s0143, Bostr.3148s0264,
Bostr.25219s0323, Bostr.7867s0155, Bostr.19424s0956, Bostr.0556s0254, Bostr.25993s0489, Bostr.11793s0133, Bostr.19424s0592, Bostr.12587s0004, Bostr.29223s0194, Bostr.13175s0034, Bostr.7128s0193, Bostr.15697s0220, Bostr.1460s0073, Bostr.13158s0002, Bostr.8819s0099, Bostr.6251s0076, Bostr.10689s0123, Bostr.28625s0163, Bostr.13175s0033, Bostr.5022s0084, Bostr.13175s0080, Bostr.10689s0075, Bostr.7128s0275, Bostr.26613s0005, Bostr.26833s0304,
Bostr.18473s0179, Bostr.25463s0324, Bostr.13175s0092, Bostr.29827s0215, Bostr.25219s0212, Bostr.7867s0686, Bostr.19046s0009, Bostr.19424s0737, Bostr.20055s0104, Bostr.29827s0295, Bostr.23794s0039, Bostr.20129s0365, Bostr.10199s0011, Bostr.20903s0039, Bostr.13158s0307, Bostr.13158s0103, Bostr.15774s0059, Bostr.24513s0147, Bostr.13129s0062, Bostr.7867s0066, Bostr.26833s0571, Bostr.20505s0116, Bostr.18351s0286, Bostr.11568s0052, Bostr.20505s0135,
Bostr.14419s0033, Bostr.7867s0506, Bostr.22252s0070, Bostr.20129s0103, Bostr.11793s0066, Bostr.2392s0043, Bostr.1460s0087, Bostr.26833s0798, Bostr.3877s0045, Bostr.10273s0254, Bostr.0556s0227, Bostr.7867s0675, Bostr.12659s0318, Bostr.27991s0100, Bostr.0568s0302, Bostr.22252s0032, Bostr.25993s0454, Bostr.30275s0144, Bostr.13129s0301, Bostr.30275s0151, Bostr.13671s0063, Bostr.25849s0017, Bostr.3359s0132, Bostr.18351s0069, Bostr.25219s0397,
Bostr.25542s0215, Bostr.0556s0328, Bostr.22252s0146, Bostr.13671s0014, Bostr.25219s0497, Bostr.26959s0355, Bostr.0568s0283, Bostr.10273s0023, Bostr.10689s0082, Bostr.2983s0193, Bostr.26833s0710, Bostr.8819s0098, Bostr.2983s0085, Bostr.13208s0010, Bostr.18473s0266

Regulon: Bostr.0568s0569 targets
